Organism: Sesamum indicum
Source: PlantRegMap
Method: promoter scan with the factor's binding motif, no further support

Genes with the motif in their promoter (2100):
LOC105176174, LOC105171119, LOC105158911, LOC105159082, LOC105162525, LOC105162182, LOC105167304, LOC105171532, LOC105178493, LOC105167066, LOC105178737, LOC105176218, LOC105167108, LOC105165569, LOC105173573, LOC105179767, LOC105174951, LOC105159099, LOC105178654, LOC105167131, LOC105178006, LOC105160212, LOC105173052, LOC105167754, LOC105159069,
LOC105155237, LOC105175075, LOC105164032, LOC105177197, LOC105158482, LOC105160078, LOC105164501, LOC105157499, LOC105167493, LOC105161829, LOC105173099, LOC105166802, LOC105172149, LOC105172966, LOC105157843, LOC105172696, LOC105165327, LOC105174819, LOC105173600, LOC105175303, LOC105157242, LOC105155559, LOC105178088, LOC105157112, LOC105164156,
LOC105159956, LOC105179137, LOC105162883, LOC105167531, LOC105178883, LOC105179159, LOC105165181, LOC105172900, LOC105155731, LOC105166024, LOC105176063, LOC105157389, LOC105174617, LOC105157935, LOC105169837, LOC105177765, LOC105170034, LOC105169880, LOC105175441, LOC105171063, LOC105168534, LOC105177649, LOC105166644, LOC105158068, LOC105167390,
LOC105158230, LOC105158645, LOC105170593, LOC105165249, LOC105166459, LOC105158963, LOC105172729, LOC105155175, LOC105164956, LOC105157995, LOC105177033, LOC105166621, LOC105178053, LOC105178486, LOC105173497, LOC105176924, LOC105159364, LOC105159337, LOC105169836, LOC105173111, LOC105169902, LOC105179492, LOC105155774, LOC105167992, LOC105179110,
LOC105156547, LOC105168486, LOC105174058, LOC105157965, LOC105179775, LOC105163129, LOC105156205, LOC105173305, LOC105171388, LOC105178353, LOC105162450, LOC105160519, LOC105176072, LOC105168215, LOC105172005, LOC105180247, LOC105157469, LOC105168757, LOC105172428, LOC105164467, LOC105155724, LOC105158297, LOC105171310, LOC105158843, LOC105163361,
LOC105161245, LOC105171984, LOC105175797, LOC105172440, LOC105178756, LOC105156399, LOC105173666, LOC105156827, LOC105171562, LOC105176418, LOC105163968, LOC105156982, LOC105172124, LOC105170500, LOC105167157, LOC105172088, LOC105176086, LOC105175851, LOC105164760, LOC105158541, LOC105159645, LOC105176939, LOC105157117, LOC105161889, LOC105177548,
LOC105165361, LOC105175766, LOC105179593, LOC105156210, LOC105170933, LOC105178150, LOC105164813, LOC105162478, LOC105173085, LOC105171089, LOC105180103, LOC105169239, LOC105166172, LOC105167543, LOC105167731, LOC105163310, LOC105177027, LOC105158252, LOC105162661, LOC105159641, LOC105176084, LOC105155946, LOC105158701, LOC105160506, LOC105168986,
LOC105159576, LOC105158497, LOC105179226, LOC105170016, LOC105180130, LOC105173941, LOC105166220, LOC105169218, LOC105166134, LOC105170612, LOC105174254, LOC105165730, LOC105155484, LOC105157921, LOC105168451, LOC105163347, LOC105164529, LOC105171988, LOC105163465, LOC105165543, LOC105178729, LOC105177474, LOC105161516, LOC105156826, LOC105158368,
LOC105169210, LOC105170720, LOC105162984, LOC105164352, LOC105157151, LOC105177586, LOC105165315, LOC105172628, LOC105165205, LOC105159962, LOC105163417, LOC105172200, LOC105166323, LOC105156591, LOC105174333, LOC105177330, LOC105173550, LOC105163891, LOC105163002, LOC105162230, LOC105168219, LOC105165523, LOC105174567, LOC105159633, LOC105160575,
LOC105163826, LOC105167521, LOC105158842, LOC105173876, LOC105166717, TRNAR-ACG, LOC105176139, LOC105158337, LOC105160984, LOC105157187, LOC105177350, LOC105175147, LOC105161504, LOC105170964, LOC105157569, LOC105172713, LOC105171218, LOC105177969, LOC105155851, LOC105164869, LOC105173983, LOC105169787, LOC105173817, LOC105172041, LOC105162103,
LOC105170424, LOC105163119, LOC105156869, LOC105170962, LOC105171214, LOC105165861, LOC105158990, LOC105161506, LOC105174852, LOC105180134, LOC105166308, LOC105170421, LOC105172292, LOC105170996, LOC105159857, LOC105159227, LOC105170790, LOC105171048, LOC105177176, LOC105167457, LOC105170583, LOC105159052, LOC105167133, LOC105165065, LOC105162022,
LOC105158059, LOC105173847, LOC105175804, LOC105169630, LOC105169526, LOC105161786, LOC105165319, LOC105166320, LOC105162993, LOC105165779, LOC105165492, LOC105168963, LOC105176750, LOC105158532, LOC105180166, LOC105170607, LOC105164996, LOC105169714, LOC105170128, LOC105171939, LOC105173745, LOC105169254, LOC105172819, LOC105159107, LOC105178797,
LOC105175695, LOC105172509, LOC105164295, LOC105176025, LOC105159497, LOC105172803, LOC105168564, LOC105176075, LOC105172997, LOC105179106, LOC105163086, LOC105171994, LOC105173102, LOC105156327, LOC105167122, LOC105164337, LOC105164773, LOC105177569, LOC105156516, LOC105162615, LOC105170158, LOC105167195, LOC105173759, LOC105169946, LOC105170726,
LOC105173699, LOC105155672, LOC105169810, LOC105168955, LOC105160820, LOC105158757, LOC105156838, LOC105179785, LOC105179399, LOC105168077, LOC105176970, LOC105179360, LOC105163746, LOC105176527, LOC105156722, LOC105157895, LOC105174553, LOC105157369, LOC105159985, LOC105177451, LOC105177562, LOC105163697, LOC105158536, LOC105168744, LOC105155847,
LOC105161298, LOC105166793, LOC105174801, LOC105169503, LOC105175016, LOC105167129, LOC105156609, LOC105162025, LOC105168785, LOC105178852, LOC105157305, LOC105158948, LOC105167808, LOC105175315, LOC105155980, LOC105158376, LOC105161120, LOC105166211, LOC105165292, LOC105173303, LOC105161741, LOC105169684, LOC105166255, LOC105157169, LOC105163730,
LOC105156092, LOC105157256, LOC105159058, LOC105158951, LOC105167663, LOC105178854, LOC105156967, LOC105167673, LOC105161512, LOC105179201, LOC105162295, LOC105170788, LOC105161886, LOC105167666, LOC105175336, LOC105161002, LOC105180221, LOC105177861, LOC105169371, LOC105176936, LOC105174690, LOC105160656, LOC105173801, LOC105170098, LOC105179379,
LOC105179834, LOC105178145, LOC105177016, LOC105162245, LOC105160783, LOC105170710, LOC105155876, LOC105177517, LOC105157973, LOC105168834, LOC105166499, LOC105166390, LOC105179132, LOC105166599, LOC105159925, LOC105168876, LOC105167259, LOC105176888, LOC105160974, LOC105169548, LOC105178598, LOC105173962, LOC105160494, LOC105178183, LOC105161302,
LOC105176469, LOC105163170, LOC105157470, LOC105162237, LOC105165943, LOC105178319, LOC105165844, LOC105158327, LOC105176318, LOC105170929, LOC105177543, LOC105158722, LOC105178163, LOC105171136, LOC105176445, LOC105168099, LOC105178779, LOC105168236, LOC105155668, LOC105167272, LOC105168012, LOC105159063, LOC105158440, LOC105165724, LOC105169211,
LOC105155191, LOC105175168, LOC105169376, LOC105170262, LOC105171525, LOC105178342, LOC105174772, LOC105160904, LOC105156428, LOC105170288, LOC105170860, LOC105175421, LOC105178246, LOC105163754, LOC105157053, LOC105180229, LOC105175647, LOC105169925, LOC105177243, LOC105157344, LOC105177334, LOC105179830, LOC105170983, LOC105175084, LOC105177801,
LOC105172329, LOC105169217, LOC105177237, LOC105175933, LOC105160141, LOC105171317, LOC105161263, LOC105170201, LOC105158815, LOC105178860, LOC105164380, LOC105165845, LOC105158646, LOC105162635, LOC105171130, LOC105171121, LOC105169520, LOC105175637, LOC105156181, LOC105175657, LOC105175351, LOC105175916, LOC105155293, LOC105179351, LOC105157928,
LOC105175279, LOC105173091, LOC105156129, LOC105176243, LOC105178494, LOC105164723, LOC105178661, LOC105174913, LOC105176433, LOC105159043, LOC105163616, LOC105165495, LOC105161828, TRNAL-CAA, LOC105174512, LOC105178670, LOC105157443, LOC105171996, LOC105156536, LOC105166178, LOC105180282, LOC105160162, LOC105169189, LOC105170852, LOC105170229,
LOC105170146, LOC105156706, LOC105164343, LOC105162739, LOC105178276, LOC105166451, LOC105158982, LOC105164801, LOC105167656, LOC105163848, LOC105175233, LOC105165265, LOC105171232, LOC105175434, LOC105169401, LOC105167186, LOC105169736, LOC105174634, LOC105165978, LOC105158952, LOC105163899, LOC105171673, LOC105165821, LOC105156315, LOC105162765,
LOC105168818, LOC105160411, LOC105164846, LOC105174301, LOC105175663, LOC105169831, LOC105167424, LOC105170077, LOC105163546, LOC105174114, LOC105161685, LOC105155528, LOC105169898, LOC105155472, LOC105164549, LOC105176224, LOC105167988, LOC105175715, LOC105169445, LOC105168989, LOC105171256, LOC105162664, LOC105156806, TRNAW-CCA, LOC105159190,
LOC105177784, LOC105168602, LOC105174556, LOC105170278, LOC105165110, LOC105170829, LOC105165335, LOC105158519, LOC105167482, LOC105165307, LOC105178910, LOC105161389, LOC105165868, LOC105161715, LOC105168500, LOC105160903, LOC105179499, LOC105167540, LOC105158881, LOC105167055, LOC105172675, LOC105170117, LOC105164889, LOC105170365, LOC105157912,
LOC105165479, LOC105163406, LOC105163266, LOC105164143, LOC105175913, LOC105162242, LOC105175587, LOC105178920, LOC105157566, LOC105171622, LOC105178789, LOC105166533, LOC105155674, LOC105169289, LOC105174677, LOC105156716, LOC105167637, LOC105179615, LOC105158738, LOC105169388, LOC105166669, LOC105156574, LOC105170162, LOC105170167, LOC105159637,
LOC105174747, LOC105174283, LOC105172530, LOC105158358, LOC105175026, LOC105159902, LOC105156392, LOC105163441, LOC105159901, LOC105177297, LOC105163306, LOC105158476, LOC105169456, TRNAG-GCC, LOC105157440, LOC105164429, LOC105171051, LOC105155633, LOC105169140, LOC105161420, LOC105163591, LOC105174526, LOC105178175, LOC105167017, LOC105169721,
LOC105172929, LOC105177832, LOC105169794, LOC105164282, LOC105155738, LOC105162342, LOC105175120, LOC105174264, LOC105168787, LOC105174232, LOC105163445, LOC105165449, LOC105167966, LOC105159156, LOC105174850, LOC105179798, LOC105163551, LOC105170975, LOC105167832, LOC105159680, LOC105162205, LOC105160775, LOC105162106, LOC105170865, LOC105160361,
LOC105161792, LOC105180025, LOC105164995, LOC105177181, LOC105164013, LOC105176822, LOC105171669, LOC105156926, LOC105177630, LOC105170425, LOC105170002, LOC105165465, LOC105159226, LOC105172536, LOC105163333, LOC105180124, LOC105155565, LOC105177233, LOC105159659, LOC105178713, LOC105159896, LOC105178476, LOC105162277, LOC105165076, LOC105170863,
LOC105179518, LOC105164717, LOC105158818, LOC105174005, LOC105169826, LOC105159026, LOC105173849, LOC105169349, LOC105158792, LOC105171300, LOC105160740, LOC105177605, LOC105160891, LOC105164449, LOC105162722, LOC105170719, LOC105176961, LOC105174330, LOC105180123, LOC105167668, LOC105157141, LOC105160871, LOC105158388, LOC105179017, LOC105175784,
LOC105173765, LOC105176717, LOC105168384, LOC105159580, ycf3, LOC105171276, LOC105178973, LOC105171152, LOC105172226, LOC105167678, LOC105179172, LOC105178049, LOC105178908, LOC105171995, LOC105165364, LOC105173672, LOC105168398, LOC105173493, LOC105166829, LOC105156552, LOC105179085, LOC105176955, LOC105158380, LOC105171293, LOC105172265,
LOC105175776, LOC105172096, LOC105178181, LOC105160197, LOC105155597, LOC105171164, LOC105158029, LOC105163421, LOC105171990, LOC105172832, LOC105159790, LOC105175440, LOC105165274, LOC105172109, LOC105177636, LOC105168552, LOC105155859, LOC105162869, LOC105168541, LOC105175473, LOC105169768, LOC105167491, LOC105159462, LOC105163978, LOC105160028,
LOC105175743, LOC105175894, LOC105159260, LOC105172642, LOC105166836, LOC105163960, LOC105158181, LOC105171510, LOC105176341, LOC105166210, LOC105174340, LOC105174396, LOC105169225, LOC105167876, LOC105169855, LOC105160400, LOC105159614, LOC105180358, LOC105179596, LOC105164225, LOC105158424, LOC105172155, LOC105174696, LOC105177478, LOC105179092,
LOC105177440, LOC105162750, LOC105179099, LOC105162137, LOC105171831, LOC105174842, LOC105177622, LOC105157420, LOC105164868, LOC105163253, LOC105156698, LOC105155686, LOC105158620, LOC105175103, LOC105158133, LOC105162337, LOC105162229, LOC105158052, LOC105177459, LOC105161445, LOC105179530, LOC105179162, LOC105158751, LOC105161224, LOC105161750,
LOC105163350, LOC105175952, LOC105169816, LOC105166098, LOC105180066, LOC105169860, LOC105172566, TRNAL-CAG, LOC105158883, LOC105175890, LOC105171550, LOC105159763, LOC105164767, LOC105158724, LOC105176241, LOC105177460, LOC105173671, LOC105165604, LOC105157079, LOC105162693, LOC105159373, LOC105175692, LOC105176043, LOC105155947, LOC105158082,
LOC105172019, LOC105176003, LOC105157216, LOC105176707, LOC105169755, LOC105157956, LOC105179685, LOC105159454, LOC105178584, LOC105157512, LOC105171687, LOC105156582, LOC105168589, LOC105168089, LOC105166525, LOC105175927, LOC105156534, LOC105158884, LOC105178890, LOC105158139, LOC105167652, LOC105177519, LOC105160082, LOC105159243, LOC105170124,
LOC105171595, LOC105173916, LOC105167562, LOC105164735, LOC105155553, LOC105176986, LOC105165869, LOC105173450, LOC105167397, LOC105178075, LOC105159172, LOC105167175, LOC105174962, LOC105176598, LOC105161510, LOC105170614, LOC105165028, LOC105177359, LOC105164931, LOC105164993, LOC105177473, LOC105163494, LOC105162446, LOC105165838, LOC105166362,
LOC105168499, LOC105169857, LOC105173296, LOC105162067, LOC105165149, LOC105163249, LOC105166740, LOC105159721, LOC105174171, LOC105177314, LOC105160198, LOC105157976, LOC105171740, LOC105177285, LOC105170800, LOC105176245, LOC105166630, LOC105158339, LOC105169389, LOC105174530, LOC105162353, LOC105157844, LOC105172981, LOC105157664, LOC105177717,
LOC105170535, LOC105177811, LOC105160563, LOC105175431, TRNAK-CUU, LOC105174353, LOC105176164, LOC105170198, LOC105161950, LOC105156675, LOC105178999, LOC105168171, LOC105174839, LOC105167331, LOC105162133, LOC105164426, LOC105160995, LOC105179218, LOC105165908, LOC105159784, LOC105157140, LOC105174671, LOC105178237, LOC105174376, LOC105162487,
LOC105168047, LOC105159424, LOC105160033, LOC105166059, LOC105178534, LOC105162997, LOC105160053, LOC105162742, LOC105156768, LOC105171483, LOC105175968, LOC105166334, LOC105173824, LOC105167713, LOC105165812, LOC105163969, LOC105162254, LOC105165723, LOC105177457, LOC105163118, LOC105172273, LOC105157609, TRNAR-CCU, LOC105175923, LOC105157233,
LOC105179957, LOC105176273, LOC105174761, LOC105180210, LOC105169256, LOC105178833, LOC105168831, LOC105172717, LOC105167572, LOC105157442, LOC105156566, LOC105156911, LOC105158587, LOC105171569, LOC105162785, LOC105165911, LOC105158336, LOC105167971, LOC105162278, LOC105174673, LOC105179039, LOC105155337, LOC105165426, LOC105173562, LOC105159639,
LOC105173039, LOC105171746, LOC105161729, LOC105164617, LOC105174183, LOC105172547, LOC105162885, LOC105167689, LOC105160064, LOC105159197, LOC105170540, LOC105178679, LOC105175771, LOC105162008, LOC105161315, tRNA-Ser, LOC105177625, LOC105162445, LOC105162543, LOC105179237, LOC105173990, LOC105167345, LOC105171806, LOC105156714, LOC105170903,
LOC105165468, LOC105170017, LOC105158242, LOC105169380, LOC105165830, LOC105174625, LOC105161087, LOC105161132, LOC105178916, LOC105178773, LOC105165477, LOC105164896, LOC105170995, LOC105156822, LOC105176610, LOC105168187, LOC105174657, LOC105170757, LOC105179575, LOC105168943, LOC105170528, LOC105178549, LOC105164065, LOC105165356, LOC105175768,
LOC105163060, LOC105167190, LOC105170849, LOC105176317, LOC105164634, LOC105156635, LOC105167275, LOC105179063, LOC105178032, LOC105179153, LOC105173376, LOC105176231, LOC105156260, LOC105155661, LOC105159408, LOC105167916, LOC105172678, LOC105176807, LOC105177726, LOC105179635, LOC105157661, LOC105161053, LOC105176121, LOC105161547, LOC105167346,
LOC105158329, LOC105174162, LOC105157826, LOC105169840, LOC105175111, LOC105178835, LOC105174427, LOC105179456, LOC105166150, LOC105161378, LOC105168022, LOC105171709, LOC105165503, LOC105176446, LOC105163188, LOC105156712, LOC105159554, LOC105156431, LOC105177421, LOC105172423, LOC105167222, LOC105172806, LOC105177153, LOC105174094, LOC105162437,
LOC105160553, LOC105172240, LOC105176917, LOC105176840, LOC105156378, LOC105177485, LOC105175313, LOC105156924, LOC105169187, LOC105174021, LOC105165456, LOC105169873, LOC105164477, LOC105175308, LOC105158092, LOC105159234, LOC105177603, LOC105175921, LOC105161915, LOC105166020, LOC105178613, LOC105158938, LOC105171150, LOC105174386, LOC105161166,
LOC105156958, LOC105174467, LOC105176874, LOC105156060, LOC105167308, LOC105173753, LOC105156614, LOC105160184, LOC105174042, LOC105177379, LOC105176664, LOC105155713, LOC105169084, LOC105174167, LOC105163634, LOC105170469, LOC105164763, LOC105160493, LOC105165527, LOC105167183, LOC105171303, LOC105171097, LOC105179922, LOC105165452, LOC105174131,
LOC105155867, LOC105177093, LOC105170441, LOC105177183, LOC105161488, LOC105176463, LOC105160727, LOC105161901, LOC105173766, LOC105156134, LOC105158510, LOC105170174, LOC105158964, LOC105155503, LOC105156004, LOC105166122, LOC105172502, LOC105156414, LOC105157030, LOC105171172, LOC105178930, LOC105177220, LOC105171460, LOC105168673, LOC105166937,
LOC105178722, LOC105175568, LOC105174502, LOC105172527, LOC105178139, LOC105176295, LOC105166022, LOC105177232, LOC105166709, LOC105167021, LOC105159151, LOC105179909, LOC105168319, LOC105159250, LOC105168543, LOC105168812, LOC105155434, LOC105157313, LOC105176691, LOC105175193, LOC105165667, TRNAD-GUC, LOC105167462, LOC105155679, LOC105164891,
LOC105169375, LOC105161810, LOC105170103, LOC105156049, LOC105155178, LOC105178309, LOC105161812, LOC105160016, LOC105157978, LOC105178977, LOC105159546, LOC105159942, LOC105173108, LOC105166824, LOC105158979, LOC105175387, LOC105162792, LOC105160424, LOC105158159, LOC105175284, LOC105173981, LOC105171986, LOC105166339, LOC105171497, LOC105173756,
LOC105159431, LOC105159493, LOC105168062, LOC105176216, LOC105161326, LOC105165394, LOC105169733, LOC105165611, LOC105167879, LOC105177504, LOC105171927, LOC105175081, LOC105160647, LOC105179027, LOC105157805, LOC105164764, LOC105168594, LOC105163153, LOC105156701, LOC105163041, LOC105179117, LOC105168314, LOC105163549, LOC105167569, LOC105162859,
LOC105168320, LOC105167881, LOC105162024, LOC105169109, LOC105162177, LOC105170142, LOC105157636, LOC105164415, LOC105163749, LOC105174655, LOC105169622, LOC105160202, LOC105178491, LOC105159051, LOC105163849, LOC105159279, LOC105158459, LOC105171052, LOC105179233, LOC105169580, LOC105168484, LOC105177682, LOC105177950, LOC105165935, LOC105175484,
LOC105178996, LOC105164175, LOC105160731, LOC105160913, LOC105169121, LOC105179083, LOC105157860, LOC105160286, LOC105157472, LOC105178495, LOC105173049, LOC105155380, TRNAE-UUC, LOC105170170, LOC105177766, LOC105163524, LOC105168308, LOC105170866, LOC105169291, LOC105158146, LOC105166889, LOC105160423, LOC105156507, LOC105160140, LOC105173452,
LOC105161703, LOC105161464, LOC105156339, LOC105155623, LOC105173417, LOC105169646, TRNAS-GGA, LOC105173501, LOC105166089, LOC105173249, LOC105158302, LOC105167949, LOC105175192, LOC105163240, LOC105175169, LOC105161453, LOC105175875, LOC105156883, LOC105167243, LOC105174693, LOC105163884, LOC105166265, LOC105157125, LOC105174789, LOC105176716,
LOC105170861, LOC105161896, LOC105165267, LOC105171305, LOC105162329, LOC105171188, LOC105159365, LOC105179861, LOC105179618, LOC105177487, LOC105177621, LOC105163700, LOC105169845, LOC105170356, LOC105173700, LOC105170328, LOC105179907, LOC105160019, LOC105170734, LOC105162125, LOC105174461, LOC105178192, LOC105174941, LOC105175439, LOC105173347,
LOC105170937, LOC105174561, LOC105158826, LOC105155618, LOC105174853, LOC105179531, LOC105171542, LOC105172863, LOC105160725, LOC105165802, LOC105163331, LOC105179435, LOC105171758, LOC105167404, LOC105159061, LOC105166991, LOC105159716, LOC105172584, LOC105175958, LOC105160938, LOC105167901, LOC105175068, LOC105175540, LOC105163624, LOC105166582,
LOC105169608, LOC105170256, LOC105169029, LOC105163398, LOC105171108, LOC105161198, LOC105177490, LOC105170669, LOC105162325, LOC105175220, LOC105173933, LOC105169963, LOC105176827, LOC105160661, LOC105156915, LOC105163495, LOC105178561, LOC105169166, LOC105173834, LOC105164603, LOC105174109, LOC105177211, LOC105177772, LOC105179031, LOC105176048,
LOC105159152, LOC105171635, LOC105159134, LOC105171664, LOC105175252, LOC105163028, LOC105175973, LOC105164402, TRNAA-CGC, LOC105165555, LOC105159887, LOC105163042, LOC105175507, LOC105158279, LOC105156459, LOC105169872, LOC105156767, LOC105158334, LOC105169856, LOC105160774, LOC105170657, LOC105173722, LOC105168251, LOC105173594, LOC105164048,
LOC105175724, LOC105167177, LOC105171083, LOC105167113, LOC105169599, LOC105170931, LOC105170303, LOC105160062, LOC105169817, LOC105177561, LOC105172075, LOC105168150, LOC105169060, LOC105159636, LOC105177373, LOC105163709, LOC105170924, LOC105163872, LOC105156159, LOC105178628, LOC105170576, LOC105159353, LOC105169879, LOC105168909, LOC105162864,
LOC105168452, LOC105165408, LOC105176415, LOC105170945, LOC105161180, LOC105169002, LOC105168102, LOC105179404, LOC105170708, TRNAC-GCA, LOC105163372, LOC105168952, LOC105165393, LOC105162752, LOC105174009, LOC105156965, LOC105165167, LOC105162969, LOC105173648, LOC105157149, LOC105174773, LOC105172516, LOC105162297, LOC105166675, LOC105163595,
LOC105158148, LOC105177291, LOC105156241, LOC105162417, LOC105163431, LOC105168194, LOC105156956, LOC105178543, LOC105157536, LOC105161244, LOC105158044, LOC105176500, LOC105159749, LOC105157371, LOC105177841, LOC105161649, LOC105179703, LOC105169006, LOC105171410, LOC105159892, LOC105176861, TRNAI-UAU, LOC105170275, LOC105174126, LOC105160355,
LOC105161914, LOC105166357, LOC105158010, LOC105155442, LOC105179726, LOC105171911, LOC105156015, LOC105172010, LOC105170831, LOC105173081, LOC105165163, LOC105155670, LOC105164133, LOC105166414, LOC105155210, LOC105173601, LOC105166999, TRNAT-CGU, LOC105166512, LOC105165823, LOC105179098, LOC105157883, LOC105159490, LOC105157467, LOC105177115,
LOC105168404, LOC105162172, LOC105161787, LOC105171592, TRNAL-AAG, LOC105175458, LOC105165671, LOC105165669, LOC105167419, LOC105169823, LOC105173045, LOC105170574, LOC105172574, LOC105167268, LOC105165022, LOC105159564, LOC105162946, LOC105167240, LOC105178059, LOC105169373, LOC105167654, LOC105168284, LOC105163048, LOC105175980, LOC105161518,
LOC105155588, LOC105176935, LOC105165396, LOC105158131, LOC105172567, LOC105178450, LOC105156345, LOC105158733, LOC105173057, LOC105160712, LOC105173158, LOC105174216, LOC105175944, LOC105177270, LOC105170090, LOC105155872, LOC105173475, LOC105165618, LOC105171423, LOC105175097, LOC105165383, LOC105169036, LOC105158128, LOC105157890, LOC105166170,
LOC105160666, LOC105180122, LOC105175831, LOC105179498, LOC105162981, LOC105176926, LOC105173319, LOC105168545, LOC105177908, LOC105179112, LOC105157937, LOC105167094, LOC105179860, LOC105170950, LOC105158229, LOC105177767, LOC105166188, LOC105179949, LOC105158391, LOC105160415, LOC105161648, LOC105170079, LOC105174437, LOC105160841, LOC105175795,
LOC105163887, LOC105163582, LOC105163149, LOC105177113, LOC105171744, LOC105163397, LOC105168595, LOC105170401, LOC105174660, LOC105159096, LOC105162060, LOC105169833, LOC105168318, LOC105155834, LOC105178090, LOC105160271, LOC105172916, LOC105161259, LOC105163858, LOC105156214, LOC105173485, LOC105165367, LOC105178441, LOC105159071, LOC105157348,
LOC105158888, LOC105175091, LOC105171237, LOC105159299, LOC105174199, LOC105165460, LOC105180005, LOC105178918, LOC105165579, LOC105157719, LOC105168698, LOC105175664, LOC105165736, LOC105170116, LOC105170631, LOC105174891, LOC105161317, LOC105175727, LOC105176725, LOC105174686, LOC105162466, LOC105169949, LOC105163342, LOC105179613, LOC105163434,
LOC105166044, LOC105176528, LOC105158435, LOC105156014, LOC105180195, LOC105162055, LOC105174118, LOC105177971, LOC105159476, LOC105166676, LOC105178094, LOC105161818, LOC105171987, LOC105179520, LOC105176406, LOC105170361, LOC105165535, LOC105164579, LOC105156928, LOC105167181, LOC105176594, LOC105166283, LOC105176183, LOC105166552, LOC105177117,
LOC105158819, LOC105165360, LOC105165681, LOC105171983, LOC105171295, LOC105167099, LOC105178388, LOC105166901, LOC105157396, LOC105160868, LOC105176238, LOC105163998, LOC105174604, LOC105174113, LOC105179624, LOC105175418, LOC105179484, LOC105178778, LOC105178678, LOC105173423, LOC105177809, LOC105174619, LOC105177634, LOC105160859, LOC105155877,
LOC105171079, LOC105155247, LOC105155473, LOC105176547, LOC105175709, LOC105169147, LOC105172962, LOC105175510, LOC105173540, LOC105174610, LOC105169327, LOC105167945, LOC105162107, LOC105172551, LOC105162783, LOC105176302, TRNAA-AGC, LOC105161615, LOC105179115, LOC105172136, LOC105174090, LOC105165515, LOC105166781, LOC105166140, LOC105156541,
LOC105156999, LOC105157667, LOC105169083, LOC105169489, LOC105177042, LOC105168425, LOC105158387, LOC105178583, LOC105169633, LOC105165115, LOC105176325, LOC105162759, LOC105166123, LOC105162462, LOC105177187, LOC105166446, LOC105166115, LOC105175482, LOC105163071, LOC105157191, TRNAS-GCU, LOC105179116, LOC105163140, LOC105158965, LOC105156304,
LOC105168724, LOC105170714, LOC105179560, LOC105174898, LOC105179934, LOC105166484, LOC105173014, LOC105159629, LOC105174421, LOC105166846, LOC105171137, LOC105175869, LOC105163481, LOC105164862, LOC105171989, LOC105174709, LOC105169597, LOC105173143, LOC105164898, LOC105160798, LOC105174699, LOC105168899, LOC105168288, LOC105169227, LOC105168430,
LOC105167978, LOC105155924, LOC105172471, LOC105165397, LOC105175533, LOC105161843, LOC105169478, LOC105158320, LOC105178244, LOC105165450, LOC105175860, LOC105156307, LOC105177738, LOC105180110, LOC105175199, LOC105173367, LOC105159171, LOC105165411, LOC105162700, LOC105165291, LOC105163557, LOC105161533, LOC105164794, LOC105164564, LOC105178310,
LOC105172188, LOC105170902, LOC105159549, LOC105157078, LOC105167450, LOC105155701, LOC105160058, LOC105167088, LOC105164671, LOC105167850, LOC105179475, LOC105172846, LOC105168755, LOC105161807, LOC105173155, LOC105160958, LOC105160098, LOC105155818, LOC105178390, LOC105179158, LOC105168591, LOC105156525, LOC105178432, LOC105170102, LOC105167524,
LOC105175961, LOC105160102, LOC105157213, LOC105173592, LOC105159311, LOC105160010, LOC105162642, LOC105163718, LOC105155857, LOC105179091, LOC105174542, LOC105168958, LOC105156120, LOC105168892, LOC105167878, LOC105163427, LOC105170081, LOC105173340, LOC105177803, LOC105160278, LOC105160309, LOC105158095, LOC105168345, LOC105163580, LOC105166559,
LOC105163005, LOC105173568, LOC105160041, LOC105174776, LOC105156821, LOC105179533, LOC105172259, LOC105180323, LOC105164457, LOC105178206, LOC105159474, LOC105170472, LOC105172472, LOC105174942, LOC105163532, LOC105163206, LOC105157103, LOC105157571, LOC105170730, LOC105157028, LOC105173848, LOC105175341, LOC105176509, LOC105177155, LOC105166137,
LOC105166938, LOC105161805, LOC105167037, LOC105179693, LOC105157377, LOC105163259, LOC105159163, LOC105172714, LOC105170287, LOC105158683, LOC105163976, LOC105170646, LOC105159315, LOC105160143, LOC105172119, LOC105166530, LOC105156631, LOC105155396, LOC105169025, LOC105171208, LOC105175996, LOC105173853, LOC105160880, LOC105174411, LOC105170884,
LOC105158176, LOC105158251, LOC105164580, LOC105167804, LOC105164838, LOC105155592, LOC105179496, LOC105160211, LOC105165039, LOC105169495, LOC105159643, LOC105156575, LOC105176641, LOC105157124, LOC105175244, LOC105170802, LOC105170545, LOC105161442, LOC105163457, LOC105166113, LOC105174702, LOC105158605, LOC105159460, LOC105165793, LOC105171181,
LOC105175095, LOC105171691, LOC105169846, LOC105165242, LOC105170594, LOC105160416, LOC105174197, LOC105162602, LOC105173881, LOC105156678, LOC105177821, TRNAP-AGG, LOC105156721, LOC105157318, LOC105164664, LOC105163875, LOC105163775, LOC105171308, LOC105165136, LOC105168654, LOC105158875, LOC105155590, LOC105164870, TRNAM-CAU, LOC105159654,
LOC105176668, LOC105174302, LOC105163618, LOC105179324, LOC105156341, LOC105167559, LOC105160291, LOC105163748, LOC105158574, LOC105160377, LOC105161165, LOC105161519, LOC105173918, LOC105165707, LOC105164226, LOC105162419, LOC105175560, LOC105180046, LOC105167782, TRNAT-AGU, LOC105173370, LOC105167030, LOC105158527, LOC105170794, LOC105157392,
LOC105166902, LOC105171209, LOC105162940, LOC105163918, LOC105177608, LOC105161556, LOC105162007, LOC105165912, LOC105168407, LOC105155921, LOC105171859, LOC105175393, LOC105178202, LOC105172337, LOC105166784, LOC105179480, LOC105161253, LOC105161105, LOC105155728, LOC105160228, LOC105162957, LOC105164451, LOC105162250, LOC105170281, LOC105158235,
LOC105156118, LOC105177371, LOC105174719, LOC105166624, LOC105178933, LOC105177366, LOC105171360, TRNAG-UCC, LOC105167245, LOC105179314, LOC105170550, LOC105160383, LOC105160675, LOC105174670, LOC105176451, LOC105169766, LOC105171134, LOC105164397, LOC105176239, LOC105168071, LOC105162158, LOC105179289, LOC105159167, LOC105161699, LOC105166892,
LOC105164793, LOC105166354, LOC105174316, LOC105169707, LOC105176549, LOC105172444, LOC105174826, LOC105159065, LOC105170161, LOC105156046, LOC105170138, LOC105158689, LOC105162146, LOC105158357, LOC105156361, LOC105162654, LOC105173159, LOC105162954, LOC105169415, LOC105157736, LOC105175006, LOC105177303, LOC105163033, LOC105166448, LOC105165370,
LOC105180257, LOC105174110, LOC105161774, LOC105172933, LOC105162989, LOC105172425, LOC105173286, LOC105175186, LOC105176684, LOC105155567, LOC105174636, LOC105172142, LOC105176819, LOC105169501, LOC105157842, LOC105159544, LOC105161089, LOC105175986, LOC105176770, LOC105172712, LOC105170468, LOC105163052, LOC105171179, LOC105156927, LOC105169033,
LOC105170496, LOC105172424, LOC105174152, LOC105178666, LOC105173656, LOC105174306, LOC105175489, LOC105164084, LOC105161324, LOC105160923, LOC105157338, LOC105169022, LOC105180045, LOC105155193, LOC105167141, LOC105165248, LOC105176783, LOC105174255, LOC105166497, LOC105171991, LOC105174678, LOC105163632, LOC105172856, LOC105174279, LOC105171307

Regulon: LOC105157040 targets
